A KEGG organism pathway
Organism: Ruania suaedae (Prokaryotes > Bacteria > Actinomycetota > Ruania)
Genes are placed on KEGG's reference pathway by orthology. The organism may not use every step.

Interactions and regulation (reference wiring, genes placed by orthology):
  LQF12_11235 [MMAB] activates Cob(II)alamin by binding.

Genes:
  LQF12_11235: cob(I)yrinic acid a,c-diamide adenosyltransferase [K00798; EC 2.5.1.17]
  metH (LQF12_07115): methionine synthase [K00548; EC 2.1.1.13]

The pathway described above: Cobalamin transport and metabolism - Ruania suaedae
KEGG pathway rsua04980
Class: Organismal Systems > Digestive system
